Protein export - Lactococcus lactis subsp. lactis NCDO 2118
KEGG pathway llx03060
Organism: Lactococcus lactis subsp. lactis NCDO 2118 (Prokaryotes > Bacteria > Bacilli > Lactococcus)
The steps and any description are KEGG's general ones. This genome's genes are matched to them by orthology.
Class: Genetic Information Processing > Folding, sorting and degradation

The protein export is the active transport of proteins from the cytoplasm to the exterior of the cell, or to the periplasmic compartment in Gram-negative bacteria. The sec dependent pathway is the general protein export system that transports newly synthesized proteins into or across the cell membrane. The translocation channel is formed from a conserved trimeric membrane protein complex, called the Sec61/SecY complex. The twin-arginine translocation (Tat) pathway is another protein transport system that transports folded proteins in bacteria, archaea, and chloroplasts. Many Tat systems comprise three functionally different membrane proteins, TatA, TatB, and TatC, but TatA and TatE seem to have overlapping functions, with TatA having by far the more important role.

## Genes
secY (NCDO2118_2188): Protein translocase subunit [K03076]
secE (NCDO2118_2214): Preprotein translocase SecE subunit [K03073]
secG (NCDO2118_1006): Protein-export protein [K03075]
NCDO2118_2240: Preprotein translocase subunit YajC [K03210]
yidC (NCDO2118_0111): Membrane protein insertase [K03217]
NCDO2118_0553: Hypothetical protein [K03217]
secA (NCDO2118_0082): Protein translocase subunit SecA [K03070; EC 7.4.2.8]
ffh (NCDO2118_1714): Signal recognition particle protein [K03106; EC 3.6.5.4]
ftsY (NCDO2118_0826): Signal recognition particle receptor [K03110]
sipL (NCDO2118_2378): Signal peptidase I [K03100; EC 3.4.21.89]
lspA (NCDO2118_1054): Lipoprotein signal peptidase [K03101; EC 3.4.23.36]
